One subsystem of EMBL GEMs Clostridium cylindrosporum DSM 605, a genome-scale metabolic model of Clostridium cylindrosporum DSM 605: 10 reactions and 10 genes.
The model file names no subsystems; reactions are grouped by the subsystem or pathway that their identifiers have in BiGG, VMH, KEGG or MetaCyc, so a group may be only a fragment of its pathway.

reaction | equation | compartment | EC | gene rule | PMID
N-Formyl-L-glutamate amidohydrolase | H2O + N-Formyl-L-glutamate -> Formate + L-Glutamate + 2 H+ | cytosol | 3.5.1.68 | - | -
Histidinol-phosphate transaminase | L-Glutamate + 3-(Imidazol-4-yl)-2-oxopropyl phosphate -> 2-Oxoglutarate + L-Histidinol phosphate | cytosol | 2.6.1.9 | WP_048569801.1 | -
Histidinol-phosphatase | H2O + L-Histidinol phosphate -> L-Histidinol + Phosphate | cytosol | 3.1.3.15 | WP_048571559.1 | -
Histidinol dehydrogenase | H2O + L-Histidinol + 2 NAD+ -> 3 H+ + L-Histidine + 2 NADH | cytosol | 1.1.1.23 | WP_048569802.1 | -
1-(5-phosphoribosyl)-5-[(5-phosphoribosylamino)methylideneamino)imidazole-4-carboxamide isomerase | 1-(5-Phosphoribosyl)-5-[(5-phosphoribosylamino)methylideneamino]imidazole-4-carboxamide <-> 5-[(5-phospho-1-deoxyribulos-1-ylamino)methylideneamino]-1-(5-phosphoribosyl)imidazole-4-carboxamide | cytosol | 5.3.1.16 | WP_048571185.1 | -
Imidazole-glycerol-3-phosphate synthase | L-Glutamine + 5-[(5-phospho-1-deoxyribulos-1-ylamino)methylideneamino]-1-(5-phosphoribosyl)imidazole-4-carboxamide -> 5-Amino-1-(5-Phospho-D-ribosyl)imidazole-4-carboxamide + D-erythro-1-(Imidazol-4-yl)glycerol 3-phosphate + L-Glutamate + H+ | cytosol | 4.1.3.- | WP_048569798.1 or (WP_048569798.1 and WP_048569799.1) | -
Imidazoleglycerol-phosphate dehydratase | D-erythro-1-(Imidazol-4-yl)glycerol 3-phosphate -> H2O + 3-(Imidazol-4-yl)-2-oxopropyl phosphate | cytosol | 4.2.1.19 | WP_048569800.1 | -
Phosphoribosylpyrophosphate synthetase | ATP + Alpha-D-Ribose 5-phosphate <-> AMP + H+ + 5-Phospho-alpha-D-ribose 1-diphosphate | cytosol | 2.7.6.1 | WP_048570169.1 | -
ATP phosphoribosyltransferase | ATP + 5-Phospho-alpha-D-ribose 1-diphosphate -> Diphosphate + 1-(5-Phosphoribosyl)-ATP | cytosol | 2.4.2.17 | WP_048569803.1 | -
Phosphoribosyl-ATP pyrophosphatase | H2O + 1-(5-Phosphoribosyl)-ATP -> H+ + Diphosphate + 1-(5-Phosphoribosyl)-AMP | cytosol | 3.6.1.31 | WP_048569797.1 | -

Subsystem: Histidine metabolism